Organism: Tarenaya hassleriana
Source: MapMan bin assignment (PLAZA 5.0)

Genes assigned to this bin (1):
- THA.LOC104823641

MapMan bin: RNA processing > pre-mRNA splicing > spliceosome-associated non-snRNP MOS4-associated complex (MAC) > associated components > component Prp17
Identifier: 16.2.5.2.11
Parent bin: RNA processing > pre-mRNA splicing > spliceosome-associated non-snRNP MOS4-associated complex (MAC) > associated components
